EMBL GEMs Traorella massiliensis Marseille P3110: Exchange and demand reactions
Organism: Traorella massiliensis Marseille P3110
126 reactions.

Boundary reactions, extracellular space, both ways: D-Glucose; H2O; 2',3'-Cyclic AMP; 2',3'-Cyclic CMP; 2',3'-Cyclic GMP; H+; Bicarbonate; 2 Hydroxymethyl phenol; 2-Phosphoglycolate; L-Leucine; 3 Hydroxyphenylacetic acid; L-alanine-D-glutamate-meso-2,6-diaminoheptanedioate; L-Alanine; Chloride; 6-Phospho-D-gluconate; Dextrin; L Arabinitol; 4-Aminobutanoate; Acetaldehyde; Acetate; Choline; N-Acetylmuramate; Phosphate; Riboflavin; R Acetoin; Ammonium; Adenine; Agmatine; D-Alanyl-D-alanine; D-Alanine; L-Glutamine; L-Threonine; L-Arginine; Allantoin; Cys-Gly; Maltose; Maltotriose; Starch n=1200 repeat units (300 repeat units amylose, 900 repeat units amylopectin, corresponds to potatoe starch); Amylose (n=300 repeat units, alpha-1,4-glc); N-Acetyl-D-glucosamine(anhydrous)N-Acetylmuramic acid; Fe3+; Arbutin; Potassium; L-Proline; Cellobiose; Methanol; Alpha Methyl D glucoside; Beta Methylglucoside; Benzoate; Calcium; Citrate; Magnesium; Mn2+; Co2+; Zinc; Succinate; CO2; Coenzyme A; Cu2+; O2; L-Glutamate; Cytidine; Diacetyl; Deoxycytidine; D-Lactate; Deoxyribose; D-Galacturonate; Ethanolamine; Fe2+; Enterochelin; Fe-enterobactin; Folate; D-Fructose; Fumarate; Sn-Glycero-3-phosphoethanolamine; D-Galactose; D-Glucosamine; D-Glucuronate; Glycine betaine; Glycolate; Glycogen (n=1500 repeat units) (glc alpha 1,4/6 glc); Guanosine; Guanine; Hydrogen sulfide; L-Histidine; Hydroquinone; Hypoxanthine; Indole 3 acetaldehyde; L-Isoleucine; Lactose; D-Mannose; Two linked disacharide pentapeptide murein units (uncrosslinked, middle of chain); Two disacharide linked murein units, pentapeptide crosslinked tetrapeptide (A2pm->D-ala) (middle of chain); Two disacharide linked murein units, pentapeptide corsslinked tripeptide (A2pm->A2pm) (middle of chain); Three linked disacharide pentapeptide murein units (uncrosslinked, middle of chain); Three disacharide linked murein units (pentapeptide crosslinked tetrapeptide (A2pm->D-ala) tetrapeptide corsslinked tetrapeptide (A2pm->D-ala)) (middle of chain); Two disacharide linked murein units, tetrapeptide corsslinked tetrapeptide (A2pm->D-ala) (middle of chain); Three disacharide linked murein units (tetrapeptide crosslinked tetrapeptide (A2pm->D-ala) & tetrapeptide corsslinked tetrapeptide (A2pm->D-ala)) (middle of chain); Two linked disacharide pentapeptide and tetrapeptide murein units (uncrosslinked, middle of chain); Two linked disacharide tetrapeptide murein units (uncrosslinked, middle of chain); Two linked disacharide tetrapeptide and tripeptide murein units (uncrosslinked, middle of chain); Two linked disacharide pentapeptide and tripeptide murein units (uncrosslinked, middle of chain); L-Methionine; Undecaprenyl-diphospho-N-acetylmuramoyl-(N-acetylglucosamine)-L-ala-D-glu-meso-2,6-diaminopimeloyl-D-ala-D-ala; Undecaprenyl diphosphate; NMN; Nicotinamide; Nitrite; Undecaprenyl diphosphate galactose-rhamnose-mannose-abequose-acetyl; (R)-Pantothenate; Propanal; Pullulan (n=1200 repeat units, alpha-1,4 and alph-1,6 bounds); Pyruvate; L-Valine; Urea; D-Ribose; Salmochelin-S4-Fe-III; Salmochelin-S4; Salicin; D-Sorbitol; Sulfur; Sucrose; Thiamin; Undecaprenyl phosphate; Uracil.
Boundary reactions, cytosol, leaves the system: 5'-deoxyribose.